Thiamine diphosphate biosynthesis in Flavobacterium magnum

Class: Cofactor biosynthesis. Proteins placed by automatic annotation (unreviewed entries).

Sub-pathway: thiamine diphosphate from thiamine phosphate
Step 1 of 1: thiamine-phosphate kinase (EC 2.7.4.16). Genes: thiL (HYN48_02790, A0A2S0RAN5)
  thiamine phosphate + ATP = thiamine diphosphate + ADP [RHEA:15913]
